Pathway: Lipoic acid metabolism - Periplaneta americana (American cockroach)
KEGG pathway pame00785
Organism: Periplaneta americana (American cockroach) (Eukaryotes > Animals > Insects > other Insecta)
Projected from a reference pathway through KEGG orthologs, so not all of it need apply to this organism.
Class: Metabolism > Metabolism of cofactors and vitamins

Pyruvate oxidation, pyruvate => acetyl-CoA (module M00307, complete in this genome)
(1) Pyruvate + Thiamin diphosphate => 2-(alpha-Hydroxyethyl)thiamine diphosphate. Pyruvate + Thiamin diphosphate <=> 2-(alpha-Hydroxyethyl)thiamine diphosphate + CO2 (R00014, EC 1.2.4.1). Catalysed by pyruvate dehydrogenase E1 component subunit alpha: 138692710, 138696993, 138701905; pyruvate dehydrogenase E1 component subunit beta: 138707651.
(2) 2-(alpha-Hydroxyethyl)thiamine diphosphate + Enzyme N6-(lipoyl)lysine <=> [Dihydrolipoyllysine-residue acetyltransferase] S-acetyldihydrolipoyllysine + Thiamin diphosphate (R03270, EC 1.2.4.1). Catalysed by pyruvate dehydrogenase E1 component subunit alpha: 138692710, 138696993, 138701905; pyruvate dehydrogenase E1 component subunit beta: 138707651.
(3) [Dihydrolipoyllysine-residue acetyltransferase] S-acetyldihydrolipoyllysine => Acetyl-CoA + Enzyme N6-(dihydrolipoyl)lysine. Acetyl-CoA + Enzyme N6-(dihydrolipoyl)lysine <=> CoA + [Dihydrolipoyllysine-residue acetyltransferase] S-acetyldihydrolipoyllysine (R02569, EC 2.3.1.12). Catalysed by pyruvate dehydrogenase E2 component (dihydrolipoyllysine-residue acetyltransferase): 138698411, muc (138709645).
* Alternative to steps 1-3: Pyruvate => Acetyl-CoA. Pyruvate + CoA + NAD+ <=> Acetyl-CoA + CO2 + NADH + H+ (R00209, EC 1.2.1.104). Catalysed by pyruvate dehydrogenase E1 component subunit alpha: 138692710, 138696993, 138701905; pyruvate dehydrogenase E1 component subunit beta: 138707651; dihydrolipoyl dehydrogenase: 138715253; pyruvate dehydrogenase E2 component (dihydrolipoyllysine-residue acetyltransferase): 138698411, muc.
(4) Enzyme N6-(dihydrolipoyl)lysine <=> Enzyme N6-(lipoyl)lysine. Enzyme N6-(dihydrolipoyl)lysine + NAD+ <=> Enzyme N6-(lipoyl)lysine + NADH + H+ (R07618, EC 1.8.1.4). Catalysed by dihydrolipoyl dehydrogenase: 138715253.

Glycine cleavage system (module M00621, complete in this genome)
(1) Glycine + Lipoylprotein <=> [Protein]-S8-aminomethyldihydrolipoyllysine + CO2 (R03425, EC 1.4.4.2). Catalysed by glycine cleavage system P protein (glycine dehydrogenase): 138714949.
(2) [Protein]-S8-aminomethyldihydrolipoyllysine + Tetrahydrofolate <=> Dihydrolipoylprotein + 5,10-Methylenetetrahydrofolate + Ammonia (R04125, EC 2.1.2.10). Catalysed by glycine cleavage system T protein (aminomethyltransferase): 138695089.
(3) Dihydrolipoylprotein <=> Lipoylprotein. Dihydrolipoylprotein + NAD+ <=> Lipoylprotein + NADH + H+ (R03815, EC 1.8.1.4). Catalysed by dihydrolipoyl dehydrogenase: 138715253.
(4) From the substrate of step 2: Glycine + Tetrahydrofolate => Ammonia + 5,10-Methylenetetrahydrofolate. Glycine + Tetrahydrofolate + NAD+ <=> 5,10-Methylenetetrahydrofolate + Ammonia + CO2 + NADH + H+ (R01221, EC 1.4.1.27). Catalysed by glycine cleavage system P protein (glycine dehydrogenase): 138714949; dihydrolipoyl dehydrogenase: 138715253; glycine cleavage system T protein (aminomethyltransferase): 138695089; glycine cleavage system H protein: ppl (138691306).

Lipoic acid biosynthesis, plants and bacteria, octanoyl-ACP => dihydrolipoyl-E2/H (module M00881, partly present)
(1) Octanoyl-[acp] => [Lipoyl-carrier protein E2]-N6-octanoyl-L-lysine. Octanoyl-[acp] + Lipoyl-carrier protein E2 <=> [Lipoyl-carrier protein E2]-N6-octanoyl-L-lysine + Acyl-carrier protein (R12427, EC 2.3.1.181). Catalysed by lipoyltransferase 1: Lipt1 (138703199).
(2) [Lipoyl-carrier protein E2]-N6-octanoyl-L-lysine => Enzyme N6-(dihydrolipoyl)lysine. [Lipoyl-carrier protein E2]-N6-octanoyl-L-lysine + [Fe-S] cluster scaffold protein carrying a [4Fe-4S]2+ cluster + 2 S-Adenosyl-L-methionine + 2 Reduced [2Fe-2S] ferredoxin + 8 H+ <=> Enzyme N6-(dihydrolipoyl)lysine + [Fe-S] cluster scaffold protein + 2 Hydrogen sulfide + 4 Fe2+ + 2 L-Methionine + 2 5'-Deoxyadenosine + 2 Oxidized [2Fe-2S] ferredoxin (R12423, EC 2.8.1.8). Catalysed by lipoyl synthase: Las (138696804).
(3) From the substrate of step 1: Octanoyl-[acp] => [Glycine cleavage system H]-N6-octanoyl-L-lysine. Reaction R12428. No gene is listed for this step.
(4) [Glycine cleavage system H]-N6-octanoyl-L-lysine => Dihydrolipoylprotein. [Glycine cleavage system H]-N6-octanoyl-L-lysine + [Fe-S] cluster scaffold protein carrying a [4Fe-4S]2+ cluster + 2 S-Adenosyl-L-methionine + 2 Reduced [2Fe-2S] ferredoxin + 8 H+ <=> Dihydrolipoylprotein + [Fe-S] cluster scaffold protein + 2 Hydrogen sulfide + 4 Fe2+ + 2 L-Methionine + 2 5'-Deoxyadenosine + 2 Oxidized [2Fe-2S] ferredoxin (R12424, EC 2.8.1.8). Catalysed by lipoyl synthase: Las.

Further reactions
* Dihydrolipoylprotein => Enzyme N6-(dihydrolipoyl)lysine. Dihydrolipoylprotein + Lipoyl-carrier protein E2 <=> Glycine cleavage system H + Enzyme N6-(dihydrolipoyl)lysine (R12432, EC 2.3.1.204). Catalysed by lipoyltransferase 1: Lipt1.
* Links Enzyme N6-(dihydrolipoyl)lysine + 2-Methylpropanoyl-CoA and [Dihydrolipoyllysine-residue (2-methylpropanoyl)transferase] S-(2-methylpropanoyl)dihydrolipoyllysine. 2-Methylpropanoyl-CoA + Enzyme N6-(dihydrolipoyl)lysine <=> CoA + [Dihydrolipoyllysine-residue (2-methylpropanoyl)transferase] S-(2-methylpropanoyl)dihydrolipoyllysine (R02662, EC 2.3.1.168). Catalysed by 2-oxoisovalerate dehydrogenase E2 component (dihydrolipoyl transacylase): Dbct (138707794).
* Links Enzyme N6-(dihydrolipoyl)lysine + (S)-2-Methylbutanoyl-CoA and [Dihydrolipoyllysine-residue (2-methylpropanoyl)transferase] S-(2-methylbutanoyl)dihydrolipoyllysine. (S)-2-Methylbutanoyl-CoA + Enzyme N6-(dihydrolipoyl)lysine <=> CoA + [Dihydrolipoyllysine-residue (2-methylpropanoyl)transferase] S-(2-methylbutanoyl)dihydrolipoyllysine (R03174, EC 2.3.1.168). Catalysed by 2-oxoisovalerate dehydrogenase E2 component (dihydrolipoyl transacylase): Dbct.
* Links Enzyme N6-(dihydrolipoyl)lysine + 3-Methylbutanoyl-CoA and [Dihydrolipoyllysine-residue (2-methylpropanoyl)transferase] S-(3-methylbutanoyl)dihydrolipoyllysine. 3-Methylbutanoyl-CoA + Enzyme N6-(dihydrolipoyl)lysine <=> CoA + [Dihydrolipoyllysine-residue (2-methylpropanoyl)transferase] S-(3-methylbutanoyl)dihydrolipoyllysine (R04097, EC 2.3.1.168). Catalysed by 2-oxoisovalerate dehydrogenase E2 component (dihydrolipoyl transacylase): Dbct.
* 2-Oxoglutarate + Thiamin diphosphate => 3-Carboxy-1-hydroxypropyl-ThPP. 2-Oxoglutarate + Thiamin diphosphate <=> 3-Carboxy-1-hydroxypropyl-ThPP + CO2 (R00621, EC 1.2.4.2). Catalysed by 2-oxoglutarate dehydrogenase E1 component: 138697100, Ogdh (138706860).
* 3-Carboxy-1-hydroxypropyl-ThPP + Enzyme N6-(lipoyl)lysine <=> [Dihydrolipoyllysine-residue succinyltransferase] S-succinyldihydrolipoyllysine + Thiamin diphosphate (R03316, EC 1.2.4.2). Catalysed by 2-oxoglutarate dehydrogenase E1 component: 138697100, Ogdh.
* Links Thiamin diphosphate + 3-Methyl-2-oxobutanoic acid and 2-Methyl-1-hydroxypropyl-ThPP. 3-Methyl-2-oxobutanoic acid + Thiamin diphosphate <=> 2-Methyl-1-hydroxypropyl-ThPP + CO2 (R07599, EC 1.2.4.4). Catalysed by 2-oxoisovalerate dehydrogenase E1 component subunit alpha: BckdhA (138713902); 2-oxoisovalerate dehydrogenase E1 component subunit beta: BckdhB (138706522).
* Links 2-Methyl-1-hydroxypropyl-ThPP + Enzyme N6-(lipoyl)lysine and Thiamin diphosphate + [Dihydrolipoyllysine-residue (2-methylpropanoyl)transferase] S-(2-methylpropanoyl)dihydrolipoyllysine. 2-Methyl-1-hydroxypropyl-ThPP + Enzyme N6-(lipoyl)lysine <=> [Dihydrolipoyllysine-residue (2-methylpropanoyl)transferase] S-(2-methylpropanoyl)dihydrolipoyllysine + Thiamin diphosphate (R07600, EC 1.2.4.4). Catalysed by 2-oxoisovalerate dehydrogenase E1 component subunit alpha: BckdhA; 2-oxoisovalerate dehydrogenase E1 component subunit beta: BckdhB.
* Links Thiamin diphosphate + 4-Methyl-2-oxopentanoate and 3-Methyl-1-hydroxybutyl-ThPP. 4-Methyl-2-oxopentanoate + Thiamin diphosphate <=> 3-Methyl-1-hydroxybutyl-ThPP + CO2 (R07601, EC 1.2.4.4). Catalysed by 2-oxoisovalerate dehydrogenase E1 component subunit alpha: BckdhA; 2-oxoisovalerate dehydrogenase E1 component subunit beta: BckdhB.
* Links 3-Methyl-1-hydroxybutyl-ThPP + Enzyme N6-(lipoyl)lysine and Thiamin diphosphate + [Dihydrolipoyllysine-residue (2-methylpropanoyl)transferase] S-(3-methylbutanoyl)dihydrolipoyllysine. 3-Methyl-1-hydroxybutyl-ThPP + Enzyme N6-(lipoyl)lysine <=> [Dihydrolipoyllysine-residue (2-methylpropanoyl)transferase] S-(3-methylbutanoyl)dihydrolipoyllysine + Thiamin diphosphate (R07602, EC 1.2.4.4). Catalysed by 2-oxoisovalerate dehydrogenase E1 component subunit alpha: BckdhA; 2-oxoisovalerate dehydrogenase E1 component subunit beta: BckdhB.
* Links Thiamin diphosphate + (S)-3-Methyl-2-oxopentanoic acid and 2-Methyl-1-hydroxybutyl-ThPP. (S)-3-Methyl-2-oxopentanoic acid + Thiamin diphosphate <=> 2-Methyl-1-hydroxybutyl-ThPP + CO2 (R07603, EC 1.2.4.4). Catalysed by 2-oxoisovalerate dehydrogenase E1 component subunit alpha: BckdhA; 2-oxoisovalerate dehydrogenase E1 component subunit beta: BckdhB.
* Links 2-Methyl-1-hydroxybutyl-ThPP + Enzyme N6-(lipoyl)lysine and Thiamin diphosphate + [Dihydrolipoyllysine-residue (2-methylpropanoyl)transferase] S-(2-methylbutanoyl)dihydrolipoyllysine. 2-Methyl-1-hydroxybutyl-ThPP + Enzyme N6-(lipoyl)lysine <=> [Dihydrolipoyllysine-residue (2-methylpropanoyl)transferase] S-(2-methylbutanoyl)dihydrolipoyllysine + Thiamin diphosphate (R07604, EC 1.2.4.4). Catalysed by 2-oxoisovalerate dehydrogenase E1 component subunit alpha: BckdhA; 2-oxoisovalerate dehydrogenase E1 component subunit beta: BckdhB.
* Thiamin diphosphate + 2-Oxoadipate => 4-Carboxy-1-hydroxybutyryl-ThPP. 2-Oxoadipate + Thiamin diphosphate <=> 4-Carboxy-1-hydroxybutyryl-ThPP + CO2 (R13166, EC 1.2.4.-). Catalysed by 2-oxoadipate dehydrogenase E1 component: 138705069.
* 4-Carboxy-1-hydroxybutyryl-ThPP + Enzyme N6-(lipoyl)lysine <=> [Dihydrolipoyllysine-residue succinyltransferase] S-glutaryldihydrolipoyllysine + Thiamin diphosphate (R13167, EC 1.2.4.-). Catalysed by 2-oxoadipate dehydrogenase E1 component: 138705069.
* [Dihydrolipoyllysine-residue succinyltransferase] S-glutaryldihydrolipoyllysine => Enzyme N6-(dihydrolipoyl)lysine + Glutaryl-CoA. Glutaryl-CoA + Enzyme N6-(dihydrolipoyl)lysine <=> CoA + [Dihydrolipoyllysine-residue succinyltransferase] S-glutaryldihydrolipoyllysine (R02571, EC 2.3.1.61). Catalysed by 2-oxoglutarate dehydrogenase E2 component (dihydrolipoamide succinyltransferase): 138701463.
* [Dihydrolipoyllysine-residue succinyltransferase] S-succinyldihydrolipoyllysine => Succinyl-CoA + Enzyme N6-(dihydrolipoyl)lysine. Succinyl-CoA + Enzyme N6-(dihydrolipoyl)lysine <=> CoA + [Dihydrolipoyllysine-residue succinyltransferase] S-succinyldihydrolipoyllysine (R02570, EC 2.3.1.61). Catalysed by 2-oxoglutarate dehydrogenase E2 component (dihydrolipoamide succinyltransferase): 138701463.
* Lipoyl-AMP => Enzyme N6-(lipoyl)lysine. Lipoyl-AMP + Lipoyl-carrier protein E2 <=> Enzyme N6-(lipoyl)lysine + AMP (R12450). Catalysed by lipoyltransferase 1: Lipt1.

Modules complete in this genome
* Glycine cleavage system (M00621)
* Pyruvate oxidation, pyruvate => acetyl-CoA (M00307)
